Organism: Bradyrhizobium forestalis. Proteins placed by automatic annotation (unreviewed entries).

Member: L-erythrulose-1-phosphate isomerase (EC 5.3.1.33). Genes: tpiA (CVM73_04250, A0A2M8RG09)
  L-erythrulose 1-phosphate = D-erythrulose 4-phosphate [RHEA:49588]

Pathway: erythritol degradation (carbohydrate metabolism) in Bradyrhizobium forestalis.
